Pyruvate metabolism - Fusobacterium hwasookii
KEGG pathway fhw00620
Organism: Fusobacterium hwasookii (Prokaryotes > Bacteria > Fusobacteriota > Fusobacterium)
Genes are placed on KEGG's reference pathway by orthology. The organism may not use every step.
Class: Metabolism > Carbohydrate metabolism

## Phosphate acetyltransferase-acetate kinase pathway, acetyl-CoA => acetate (module M00579, complete in this genome)
(1) Acetyl-CoA <=> Acetyl phosphate. Acetyl-CoA + Orthophosphate <=> CoA + Acetyl phosphate (R00230, EC 2.3.1.8). Catalysed by phosphate acetyltransferase: RN87_08940; putative phosphotransacetylase: RN87_00225.
(2) Acetyl phosphate <=> Acetate. ATP + Acetate <=> ADP + Acetyl phosphate (R00315, EC 2.7.2.1). Catalysed by acetate kinase: RN87_08930.

## Further reactions
- Pyruvate <=> Acetyl-CoA. 2 Reduced ferredoxin + Acetyl-CoA + CO2 + 2 H+ <=> 2 Oxidized ferredoxin + Pyruvate + CoA (R01196, EC 1.2.7.1). Catalysed by pyruvate-ferredoxin/flavodoxin oxidoreductase: RN87_08925, RN87_04680.
- Pyruvate <=> Acetyl-CoA. Pyruvate + CoA + Oxidized flavodoxin <=> Acetyl-CoA + CO2 + Reduced flavodoxin (R10866, EC 1.2.8.1). Catalysed by pyruvate-ferredoxin/flavodoxin oxidoreductase: RN87_08925, RN87_04680.
- Pyruvate <=> Phosphoenolpyruvate. ATP + Pyruvate + Orthophosphate <=> AMP + Phosphoenolpyruvate + Diphosphate (R00206, EC 2.7.9.1). Catalysed by pyruvate, orthophosphate dikinase: RN87_07245.
- Phosphoenolpyruvate => Pyruvate. ATP + Pyruvate <=> ADP + Phosphoenolpyruvate (R00200, EC 2.7.1.40). Catalysed by pyruvate kinase: RN87_03280.
- Acetyl-CoA + Formate <=> Pyruvate. Acetyl-CoA + Formate <=> CoA + Pyruvate (R00212, EC 2.3.1.54). Catalysed by formate C-acetyltransferase: RN87_10850.
- Acetyl-CoA => Acetoacetyl-CoA. 2 Acetyl-CoA <=> CoA + Acetoacetyl-CoA (R00238, EC 2.3.1.9). Catalysed by acetyl-CoA C-acetyltransferase: RN87_05495.
- Acetyl-CoA => Malonyl-CoA. ATP + Acetyl-CoA + HCO3- <=> ADP + Orthophosphate + Malonyl-CoA (R00742, EC 6.4.1.2). Catalysed by acetyl-CoA carboxylase carboxyl transferase subunit alpha: RN87_05110; acetyl-CoA carboxylase carboxyl transferase subunit beta: RN87_05105.
- Acetyl-CoA => alpha-Isopropylmalate. alpha-Isopropylmalate + CoA <=> Acetyl-CoA + 3-Methyl-2-oxobutanoic acid + H2O (R01213, EC 2.3.3.13). Catalysed by 2-isopropylmalate synthase: RN87_01995.
- (R)-Lactate <=> Pyruvate. (R)-Lactate + NAD+ <=> Pyruvate + NADH + H+ (R00704, EC 1.1.1.28). Catalysed by D-lactate dehydrogenase: RN87_05565.
- Oxaloacetate <=> Phosphoenolpyruvate. ATP + Oxaloacetate <=> ADP + Phosphoenolpyruvate + CO2 (R00341, EC 4.1.1.49). Catalysed by phosphoenolpyruvate carboxykinase (ATP): RN87_08920.
- Phosphoenolpyruvate => Pyruvate. Nucleoside triphosphate + Pyruvate <=> NDP + Phosphoenolpyruvate (R02320, EC 2.7.1.40). Catalysed by pyruvate kinase: RN87_03280.
- Oxaloacetate => Pyruvate. Oxaloacetate + 2 Sodium cation <=> Pyruvate + CO2 + 2 Sodium cation (R12212, EC 7.2.4.2). Catalysed by oxaloacetate decarboxylase (Na+ extruding) subunit alpha: RN87_04870; carboxybiotin decarboxylase: RN87_11210.
- (S)-Lactate <=> Pyruvate. (S)-Lactate + NAD+ <=> Pyruvate + NADH + H+ (R00703, EC 1.1.1.27). Catalysed by L-lactate dehydrogenase: RN87_08600.
- Acetaldehyde <=> Acetyl-CoA. Acetaldehyde + CoA + NAD+ <=> Acetyl-CoA + NADH + H+ (R00228, EC 1.2.1.10). Catalysed by acetaldehyde dehydrogenase (acetylating): RN87_01545.
- Acetaldehyde <=> Acetate. Acetaldehyde + NAD+ + H2O <=> Acetate + NADH + H+ (R00710, EC 1.2.1.3). Catalysed by aldehyde dehydrogenase (NAD+): RN87_05310.
- (R)-S-Lactoylglutathione => (R)-Lactate. (R)-S-Lactoylglutathione + H2O <=> Glutathione + (R)-Lactate (R01736, EC 3.1.2.6). Catalysed by hydroxyacylglutathione hydrolase: RN87_08635, RN87_07930.
- (R)-S-Lactoylglutathione <=> Methylglyoxal. (R)-S-Lactoylglutathione <=> Glutathione + Methylglyoxal (R02530, EC 4.4.1.5). Catalysed by lactoylglutathione lyase: RN87_08250, RN87_09855.

## Modules complete in this genome
- Phosphate acetyltransferase-acetate kinase pathway, acetyl-CoA => acetate (M00579)
- Pyruvate oxidation, pyruvate => acetyl-CoA (M00307)
